Organism: Enterobius vermicularis. Proteins placed by automatic annotation (unreviewed entries).

Sub-pathway: (S)-lactate from pyruvate
Step 1 of 1: L-lactate dehydrogenase (EC 1.1.1.27). Genes: EVEC_LOCUS10549 (A0A0N4VK53)
  (S)-lactate + NAD(+) = pyruvate + NADH + H(+) [RHEA:23444]

Pathway: pyruvate fermentation to lactate (fermentation) in Enterobius vermicularis.
